A KEGG organism pathway
Organism: Phascolarctos cinereus (koala) (Eukaryotes > Animals > Mammals > other Metatheria)
Derived from the reference map by orthology, which does not show that the pathway is active here.

## Interactions and regulation (reference wiring, genes placed by orthology)
4-Aminobutanoate activates GABRA3 group (GABRA3, GABRA4, GABRA2, GABRA6, GABRA1, GABRA5, GABRB1, GABRB2, GABRB3, GABRG1, GABRG2, GABRG3, GABRD, GABRE, GABRQ, GABRP) and GABBR1/GABBR2.
GABBR1/GABBR2 activates GNAI1 group (GNAI1, GNAI2, GNAI3, GNAO1, GNB1, GNB2, GNB3, GNB4, GNB5, GNG3, GNG4, GNG5, GNG7, GNG8, GNG10, GNG11, GNG12, GNG14, GNG13, GNGT1, GNGT2).
GNAI1 group activates KCNJ6.
Morphine sulfate (USP)/Morphine hydrochloride hydrate (JP19)/Morphine (BAN) activates OPRM1.
OPRM1 activates GNAI1 group.
GNAI1 group activates KCNJ3 group (KCNJ3, KCNJ6, KCNJ9, KCNJ5).
GNAI1 group inhibits ADCY1 group (ADCY1, ADCY2, ADCY3, ADCY4, ADCY5, ADCY6, ADCY7, ADCY8, ADCY9) and CACNA1A/CACNA1B.
ADCY1 group activates 3',5'-Cyclic AMP.
3',5'-Cyclic AMP activates PRKACB/PRKACA/110199822 [PKA].
GRK2 group (GRK2, GRK3, GRK5, GRK4, GRK6) activates OPRM1 by phosphorylation.
OPRM1 activates GNAS.
GNAI1 group activates ADCY1 group.
PRKACB/PRKACA/110199822 [PKA] activates GNAI1 group by phosphorylation.
GNAS activates ADCY1 group.
Dopamine activates DRD1.
DRD1 activates GNAS.
ARRB2/ARRB1 binds OPRM1.
PRKCA/PRKCB/PRKCG activates ADCY1 group.
PRKCA/PRKCB/PRKCG activates GNAI1 group by phosphorylation.
Adenosine activates ADORA1.

## Genes
GRK2 (110195409): beta-adrenergic receptor kinase 1 [K00910; EC 2.7.11.15]
GRK3 (110215258): beta-adrenergic receptor kinase 2 isoform X1 [K00910; EC 2.7.11.15]
PRKCA (110218307): protein kinase C alpha type [K02677; EC 2.7.11.13]
DRD1 (110196092): D(1A) dopamine receptor [K04144]
OPRM1 (110208571): mu-type opioid receptor isoform X1 [K04215]
ADORA1 (110219653): adenosine receptor A1 [K04265]
CACNA1A (110214234): LOW QUALITY PROTEIN: voltage-dependent P/Q-type calcium channel subunit alpha-1A [K04344]
110199822: cAMP-dependent protein kinase catalytic subunit alpha [K04345; EC 2.7.11.11]
PRKACB (110209926): cAMP-dependent protein kinase catalytic subunit beta [K04345; EC 2.7.11.11]
PRKACA (110214178): cAMP-dependent protein kinase catalytic subunit alpha isoform X1 [K04345; EC 2.7.11.11]
GNG12 (110212886): guanine nucleotide-binding protein G(I)/G(S)/G(O) subunit gamma-12 [K04347]
GNG14 (110214163): uncharacterized LOC105372280 homolog [K04347]
ARRB2 (110194241): beta-arrestin-2 [K04439]
ARRB1 (110210569): beta-arrestin-1 isoform X1 [K04439]
GNAO1 (110193656): guanine nucleotide-binding protein G(o) subunit alpha isoform X1 [K04534]
GNB1 (110200602): guanine nucleotide-binding protein G(I)/G(S)/G(T) subunit beta-1 [K04536]
GNB2 (110202795): guanine nucleotide-binding protein G(I)/G(S)/G(T) subunit beta-2 [K04537]
GNB4 (110204582): guanine nucleotide-binding protein subunit beta-4 [K04538]
GNB5 (110204813): LOW QUALITY PROTEIN: guanine nucleotide-binding protein subunit beta-5 [K04539]
GNG3 (110195466): guanine nucleotide-binding protein G(I)/G(S)/G(O) subunit gamma-3 [K04540]
GNG4 (110217882): guanine nucleotide-binding protein G(I)/G(S)/G(O) subunit gamma-4 [K04541]
GNG5 (110209930): guanine nucleotide-binding protein G(I)/G(S)/G(O) subunit gamma-5 [K04542]
GNG7 (110223453): guanine nucleotide-binding protein G(I)/G(S)/G(O) subunit gamma-7 [K04543]
GNG8 (110202405): guanine nucleotide-binding protein G(I)/G(S)/G(O) subunit gamma-8 isoform X1 [K04544]
GNG10 (110198231): guanine nucleotide-binding protein G(I)/G(S)/G(O) subunit gamma-10 [K04545]
GNG11 (110202413): guanine nucleotide-binding protein G(I)/G(S)/G(O) subunit gamma-11 [K04546]
GNG13 (110222026): guanine nucleotide-binding protein G(I)/G(S)/G(O) subunit gamma-13 [K04547]
GNGT1 (110202430): guanine nucleotide-binding protein G(T) subunit gamma-T1 [K04548]
GNGT2 (110215704): guanine nucleotide-binding protein G(I)/G(S)/G(O) subunit gamma-T2 [K04549]
GABBR1 (110199289): gamma-aminobutyric acid type B receptor subunit 1 isoform X1 [K04615]
GABBR2 (110223212): gamma-aminobutyric acid type B receptor subunit 2 [K04615]
GNAI1 (110206959): guanine nucleotide-binding protein G(i) subunit alpha-1 [K04630]
GNAI2 (110216929): guanine nucleotide-binding protein G(i) subunit alpha-2 [K04630]
GNAI3 (110218213): guanine nucleotide-binding protein G(k) subunit alpha isoform X1 [K04630]
GNAS (110205152): guanine nucleotide-binding protein G(s) subunit alpha [K04632]
CACNA1B (110205247): LOW QUALITY PROTEIN: voltage-dependent N-type calcium channel subunit alpha-1B [K04849]
KCNJ3 (110220761): LOW QUALITY PROTEIN: G protein-activated inward rectifier potassium channel 1 [K04997]
KCNJ5 (110192579): G protein-activated inward rectifier potassium channel 4 [K04999]
KCNJ6 (110214930): G protein-activated inward rectifier potassium channel 2 isoform X1 [K05000]
KCNJ9 (110203104): G protein-activated inward rectifier potassium channel 3 [K05002]
GABRA3 (110200001): gamma-aminobutyric acid receptor subunit alpha [K05175]
GABRA4 (110211400): gamma-aminobutyric acid receptor subunit alpha [K05175]
GABRA2 (110211406): gamma-aminobutyric acid receptor subunit alpha [K05175]
GABRA6 (110212392): gamma-aminobutyric acid receptor subunit alpha [K05175]
GABRA1 (110212415): gamma-aminobutyric acid receptor subunit alpha [K05175]
GABRA5 (110212818): gamma-aminobutyric acid receptor subunit alpha [K05175]
GABRB1 (110211370): gamma-aminobutyric acid receptor subunit beta-1 [K05181]
GABRB2 (110212406): gamma-aminobutyric acid receptor subunit beta-2 isoform X1 [K05181]
GABRB3 (110212845): gamma-aminobutyric acid receptor subunit beta-3 [K05181]
GABRD (110200537): gamma-aminobutyric acid receptor subunit delta [K05184]
GABRE (110200010): gamma-aminobutyric acid receptor subunit epsilon [K05185]
GABRG1 (110211421): gamma-aminobutyric acid receptor subunit gamma [K05186]
GABRG2 (110212416): gamma-aminobutyric acid receptor subunit gamma [K05186]
GABRG3 (110212857): gamma-aminobutyric acid receptor subunit gamma [K05186]
GABRP (110212290): gamma-aminobutyric acid receptor subunit pi [K05189]
GABRQ (110200002): gamma-aminobutyric acid receptor subunit theta [K05192]
GNB3 (110213789): guanine nucleotide-binding protein G(I)/G(S)/G(T) subunit beta-3 [K07825]
ADCY1 (110197533): adenylate cyclase type 1 [K08041; EC 4.6.1.1]
ADCY2 (110220436): adenylate cyclase type 2 [K08042; EC 4.6.1.1]
ADCY3 (110206523): LOW QUALITY PROTEIN: adenylate cyclase type 3 [K08043; EC 4.6.1.1]
ADCY4 (110197384): adenylate cyclase type 4 isoform X1 [K08044; EC 4.6.1.1]
ADCY5 (110208122): LOW QUALITY PROTEIN: adenylate cyclase type 5 [K08045; EC 4.6.1.1]
ADCY6 (110201474): LOW QUALITY PROTEIN: adenylate cyclase type 6 [K08046; EC 4.6.1.1]
ADCY7 (110207473): adenylate cyclase type 7 isoform X1 [K08047; EC 4.6.1.1]
ADCY8 (110216073): LOW QUALITY PROTEIN: adenylate cyclase type 8 [K08048; EC 4.6.1.1]
ADCY9 (110214660): LOW QUALITY PROTEIN: adenylate cyclase type 9 [K08049; EC 4.6.1.1]
GRK5 (110209572): G protein-coupled receptor kinase [K08291; EC 2.7.11.16]
GRK4 (110212220): G protein-coupled receptor kinase [K08291; EC 2.7.11.16]
GRK6 (110216761): G protein-coupled receptor kinase [K08291; EC 2.7.11.16]
110202749: cAMP-specific 3',5'-cyclic phosphodiesterase 4D isoform X1 [K13293; EC 3.1.4.53]
PDE4B (110212893): cAMP-specific 3',5'-cyclic phosphodiesterase 4B isoform X1 [K13293; EC 3.1.4.53]
PDE4A (110214295): cAMP-specific 3',5'-cyclic phosphodiesterase 4A isoform X1 [K13293; EC 3.1.4.53]
PDE4C (110223373): LOW QUALITY PROTEIN: cAMP-specific 3',5'-cyclic phosphodiesterase 4C [K13293; EC 3.1.4.53]
PDE3B (110220994): cGMP-inhibited 3',5'-cyclic phosphodiesterase B isoform X1 [K13296; EC 3.1.4.17]
PDE11A (110211611): LOW QUALITY PROTEIN: dual 3',5'-cyclic-AMP and -GMP phosphodiesterase 11A [K13298; EC 3.1.4.17, 3.1.4.35]
PDE1B (110194096): calcium/calmodulin-dependent 3',5'-cyclic nucleotide phosphodiesterase 1B isoform X1 [K13755; EC 3.1.4.17]
PDE1C (110195977): calcium/calmodulin-dependent 3',5'-cyclic nucleotide phosphodiesterase 1C isoform X1 [K13755; EC 3.1.4.17]
PDE1A (110221682): calcium/calmodulin-dependent 3',5'-cyclic nucleotide phosphodiesterase 1A isoform X1 [K13755; EC 3.1.4.17]
SLC32A1 (110211282): LOW QUALITY PROTEIN: vesicular inhibitory amino acid transporter [K15015]
PDE2A (110210616): cGMP-dependent 3',5'-cyclic phosphodiesterase isoform X1 [K18283; EC 3.1.4.17]
PDE7B (110208913): cAMP-specific 3',5'-cyclic phosphodiesterase 7B isoform X1 [K18436; EC 3.1.4.53]
PDE7A (110219014): high affinity cAMP-specific 3',5'-cyclic phosphodiesterase 7A isoform X1 [K18436; EC 3.1.4.53]
PDE8A (110194230): high affinity cAMP-specific and IBMX-insensitive 3',5'-cyclic phosphodiesterase 8A isoform X1 [K18437; EC 3.1.4.53]
PDE8B (110216590): high affinity cAMP-specific and IBMX-insensitive 3',5'-cyclic phosphodiesterase 8B isoform X1 [K18437; EC 3.1.4.53]
PDE10A (110196914): cAMP and cAMP-inhibited cGMP 3',5'-cyclic phosphodiesterase 10A [K18438; EC 3.1.4.17, 3.1.4.35]
PDE3A (110213776): cGMP-inhibited 3',5'-cyclic phosphodiesterase A [K19021; EC 3.1.4.17]
PRKCB (110214622): protein kinase C beta type isoform X1 [K19662; EC 2.7.11.13]
PRKCG (110220182): LOW QUALITY PROTEIN: protein kinase C gamma type [K19663; EC 2.7.11.13]

This pathway is Morphine addiction - Phascolarctos cinereus (koala).
KEGG pathway pcw05032
Class: Human Diseases > Substance dependence

Morphine is an alkaloid from the plant extracts of opium poppy. Although morphine is highly effective for the treatment of pain, it is also known to be intensely addictive. We now know that the most important brain-reward circuit involves dopamine (DA) -containing neurons in the ventral tegmental area (VTA) of the midbrain and their target areas in the limbic forebrain, in particular, the nucleus accumbens (NAc) and frontal regions of cerebral cortex. Morphine can cause indirect excitation of VTA dopamine neurons by reducing inhibitory synaptic transmission mediated by GABAergic neurons. The chronic use of morphine is characterized by adaptive changes in neurons and neuronal communication; such adaptations (e.g., 'superactivation' of adenylyl cyclase) must underlie altered behaviour associated with morphine dependence and withdrawal syndrome, as well as drug-induced craving and relapse to drug use.
